DTTP biosynthesis in Rhizopus azygosporus

Class: Pyrimidine metabolism. Proteins placed by automatic annotation (unreviewed entries).

Member: thymidylate synthase (EC 2.1.1.45). Genes: TMP1 (CU097_007307, A0A367JPI8)
  dUMP + (6R)-5,10-methylene-5,6,7,8-tetrahydrofolate = 7,8-dihydrofolate + dTMP [RHEA:12104]
